Purine synthesis in Halomonas campaniensis LS21
Subsystem of AGORA2 Halomonas campaniensis LS21, a genome-scale metabolic model of Halomonas campaniensis LS21, version 2.01. It holds 11 reactions and 10 genes.
Reactions are grouped by the subsystem they have in other AGORA2 strains.

- N6-(1,2-Dicarboxyethyl)-AMP <=> AMP + Fumarate in the cytoplasm. adenylsuccinate lyase (EC 4.3.2.2), encoded by FF32_RS11095.
- (S)-2-[5-Amino-1-(5-phospho-D-ribosyl)imidazole-4-carboxamido]succinate <=> 5-Amino-1-(5-Phospho-D-ribosyl)imidazole-4-carboxamide + Fumarate in the cytoplasm. adenylosuccinate lyase (EC 4.3.2.2), encoded by FF32_RS11095.
- 10-Formyltetrahydrofolate + 5-Amino-1-(5-Phospho-D-ribosyl)imidazole-4-carboxamide <=> 5-Formamido-1-(5-phospho-D-ribosyl)imidazole-4-carboxamide + 5,6,7,8-Tetrahydrofolate in the cytoplasm. Phosphoribosylaminoimidazolecarboxamide Formyltransferase (EC 2.1.2.3), encoded by FF32_RS15765 and FF32_RS15765.
- Water + IMP <=> 5-Formamido-1-(5-phospho-D-ribosyl)imidazole-4-carboxamide in the cytoplasm. IMP Cyclohydrolase (EC 2.1.2.3, 3.5.4.10), encoded by FF32_RS15765 and FF32_RS15765.
- L-glutamine + Water + 5-Phospho-alpha-D-ribose 1-diphosphate => L-glutamate + Diphosphate + 5-Phospho-beta-D-ribosylamine in the cytoplasm. Glutamine Phosphoribosyldiphosphate Amidotransferase (EC 2.4.2.14), encoded by FF32_RS13650.
- ATP + Glycine + 5-Phospho-beta-D-ribosylamine => ADP + N1-(5-Phospho-D-ribosyl)glycinamide + proton + hydrogenphosphate in the cytoplasm. phosphoribosylglycinamide synthetase (EC 6.3.4.13), encoded by FF32_RS00135.
- 10-Formyltetrahydrofolate + N1-(5-Phospho-D-ribosyl)glycinamide => N2-Formyl-N1-(5-phospho-D-ribosyl)glycinamide + proton + 5,6,7,8-Tetrahydrofolate in the cytoplasm. phosphoribosylglycinamide formyltransferase, irreversible (EC 2.1.2.2), encoded by FF32_RS13715.
- ATP + N2-Formyl-N1-(5-phospho-D-ribosyl)glycinamide + L-glutamine + Water => ADP + 2-(Formamido)-N1-(5-phospho-D-ribosyl)acetamidine + L-glutamate + proton + hydrogenphosphate in the cytoplasm. Phosphoribosylformylglycinamidine Synthase (EC 6.3.5.3), encoded by unknown gene and FF32_RS02410 and FF32_RS02410.
- ATP + 2-(Formamido)-N1-(5-phospho-D-ribosyl)acetamidine => ADP + 5-amino-1-(5-phospho-D-ribosyl)imidazole + 2 proton + hydrogenphosphate in the cytoplasm. phosphoribosylaminoimidazole synthase (EC 6.3.3.1), encoded by FF32_RS13720.
- 5-amino-1-(5-phospho-D-ribosyl)imidazole + ATP + Bicarbonate => 5-amino-1-(5-phospho-D-ribosyl)imidazole-4-carboxylate + ADP + proton + hydrogenphosphate in the cytoplasm. Phosphoribosylaminoimidazole carboxylase (EC 4.1.1.21), encoded by FF32_RS00430 and FF32_RS00425.
- 5-amino-1-(5-phospho-D-ribosyl)imidazole-4-carboxylate + L-aspartate + ATP => (S)-2-[5-Amino-1-(5-phospho-D-ribosyl)imidazole-4-carboxamido]succinate + ADP + proton + hydrogenphosphate in the cytoplasm. phosphoribosylaminoimidazolesuccinocarboxamide synthase (EC 6.3.2.6), encoded by FF32_RS02335.